Glycerophospholipid metabolism in Paenibacillus larvae subsp larvae ATCC 9545
Subsystem of EMBL GEMs Paenibacillus larvae subsp larvae ATCC 9545, a genome-scale metabolic model of Paenibacillus larvae subsp larvae ATCC 9545. It holds 87 reactions and 14 genes.
The model file names no subsystems; reactions are grouped by the subsystem or pathway that their identifiers have in BiGG, VMH, KEGG or MetaCyc, so a group may be only a fragment of its pathway.

1. Acyl-(acyl carrier protein):phosphate acyltransferase (C12:0)
   Dodecanoyl-ACP (n-C12:0ACP) + H+ + Phosphate => Acyl carrier protein + Dodecanoly-phosphate (n-C12:0)  (cytosol)
   Genes: WP_024094313.1

2. Acyl-phosphate:glycerol-3-phosphate acyltransferase (C12:0)
   Dodecanoly-phosphate (n-C12:0) + Glycerol 3-phosphate => 1-dodecanoyl-sn-glycerol 3-phosphate + H+ + Phosphate  (cytosol)
   Genes: WP_023482636.1

3. 1-tetradecanoyl-sn-glycerol 3-phosphate O-acyltransferase (n-C12:0), EC 2.3.1.51
   1-dodecanoyl-sn-glycerol 3-phosphate + Dodecanoyl-ACP (n-C12:0ACP) => Acyl carrier protein + 1,2-didodecanoyl-sn-glycerol 3-phosphate  (cytosol)

4. CDP-diacylglycerol synthetase (n-C12:0), EC 2.7.7.41
   CTP + H+ + 1,2-didodecanoyl-sn-glycerol 3-phosphate => CDP-1,2-didodecanoylglycerol + Diphosphate  (cytosol)
   Genes: WP_023484682.1

5. Phosphatidylglycerol synthase (n-C12:0), EC 2.7.8.5
   CDP-1,2-didodecanoylglycerol + Glycerol 3-phosphate => CMP + H+ + Phosphatidylglycerophosphate (didodecanoyl, n-C12:0)  (cytosol)
   Genes: WP_024092886.1 or WP_024094239.1

6. Phosphatidylserine syntase (n-C12:0), EC 2.7.8.8
   CDP-1,2-didodecanoylglycerol + L-Serine => CMP + H+ + Phosphatidylserine (didodecanoyl, n-C12:0)  (cytosol)
   Genes: WP_023482196.1

7. Phosphatidylserine decarboxylase (n-C12:0), EC 4.1.1.65
   H+ + Phosphatidylserine (didodecanoyl, n-C12:0) => CO2 + Phosphatidylethanolamine (didodecanoyl, n-C12:0)  (cytosol)
   Genes: WP_023482876.1

8. Acyl-(acyl carrier protein):phosphate acyltransferase (C14:0)
   H+ + Myristoyl-ACP (n-C14:0ACP) + Phosphate => Acyl carrier protein + Tetradecanoyl-phosphate (n-C14:0)  (cytosol)
   Genes: WP_024094313.1

9. Acyl-phosphate:glycerol-3-phosphate acyltransferase (C14:0)
   Glycerol 3-phosphate + Tetradecanoyl-phosphate (n-C14:0) => 1-tetradecanoyl-sn-glycerol 3-phosphate + H+ + Phosphate  (cytosol)
   Genes: WP_023482636.1

10. 1-tetradecanoyl-sn-glycerol 3-phosphate O-acyltransferase (n-C14:0), EC 2.3.1.51
   1-tetradecanoyl-sn-glycerol 3-phosphate + Myristoyl-ACP (n-C14:0ACP) => Acyl carrier protein + 1,2-ditetradecanoyl-sn-glycerol 3-phosphate  (cytosol)

11. CDP-diacylglycerol synthetase (n-C14:0), EC 2.7.7.41
   CTP + H+ + 1,2-ditetradecanoyl-sn-glycerol 3-phosphate => CDP-1,2-ditetradecanoylglycerol + Diphosphate  (cytosol)
   Genes: WP_023484682.1

12. Phosphatidylserine syntase (n-C14:0)
   CDP-1,2-ditetradecanoylglycerol + L-Serine => CMP + H+ + Phosphatidylserine (ditetradecanoyl, n-C14:0)  (cytosol)
   Genes: WP_023482196.1

13. Phosphatidylserine decarboxylase (n-C14:0)
   H+ + Phosphatidylserine (ditetradecanoyl, n-C14:0) => CO2 + Phosphatidylethanolamine (ditetradecanoyl, n-C14:0)  (cytosol)

14. Acyl-(acyl carrier protein):phosphate acyltransferase (C14:1)
   H+ + Phosphate + Cis-tetradec-7-enoyl-[acyl-carrier protein] (n-C14:1) => Acyl carrier protein + Tetradecanoyl-phosphate (n-C14:1)  (cytosol)
   Genes: WP_024094313.1

15. Acylphosphatase (C14:1)
   H2O + Tetradecanoyl-phosphate (n-C14:1) => 2 H+ + Phosphate + Tetradecenoate (n-C14:1)  (cytosol)

16. 2-acyl-glycerophospho-ethanolamine acyltransferase (n-C14:1)
   2-Acyl-sn-glycero-3-phosphoethanolamine (n-C14:1) + ATP + Tetradecenoate (n-C14:1) => AMP + Phosphatidylethanolamine (ditetradec-7-enoyl, n-C14:1) + Diphosphate  (cytosol)

17. Acyl-(acyl carrier protein):phosphate acyltransferase (C16:0)
   H+ + Palmitoyl-ACP (n-C16:0ACP) + Phosphate => Acyl carrier protein + Hexadecanoyl-phosphate (n-C16:0)  (cytosol)
   Genes: WP_024094313.1

18. Acyl-phosphate:glycerol-3-phosphate acyltransferase (C16:0)
   Glycerol 3-phosphate + Hexadecanoyl-phosphate (n-C16:0) => 1-hexadecanoyl-sn-glycerol 3-phosphate + H+ + Phosphate  (cytosol)
   Genes: WP_023482636.1

19. 1-hexadecanoyl-sn-glycerol 3-phosphate O-acyltransferase (n-C16:0), EC 2.3.1.51
   1-hexadecanoyl-sn-glycerol 3-phosphate + Palmitoyl-ACP (n-C16:0ACP) => Acyl carrier protein + 1,2-dihexadecanoyl-sn-glycerol 3-phosphate  (cytosol)
   Genes: WP_036657885.1

20. CDP-diacylglycerol synthetase (n-C16:0), EC 2.7.7.41
   CTP + H+ + 1,2-dihexadecanoyl-sn-glycerol 3-phosphate => CDP-1,2-dihexadecanoylglycerol + Diphosphate  (cytosol)
   Genes: WP_023484682.1

21. Phosphatidylglycerol synthase (n-C16:0), EC 2.7.8.5
   CDP-1,2-dihexadecanoylglycerol + Glycerol 3-phosphate => CMP + H+ + Phosphatidylglycerophosphate (dihexadecanoyl, n-C16:0)  (cytosol)
   Genes: WP_024092886.1 or WP_024094239.1

22. Phosphatidylglycerol phosphate phosphatase (n-C16:0), EC 3.1.3.27
   H2O + Phosphatidylglycerophosphate (dihexadecanoyl, n-C16:0) => Phosphatidylglycerol (dihexadecanoyl, n-C16:0) + Phosphate  (cytosol)

23. Phosphatidylserine syntase (n-C16:0), EC 2.7.8.8
   CDP-1,2-dihexadecanoylglycerol + L-Serine => CMP + H+ + Phosphatidylserine (dihexadecanoyl, n-C16:0)  (cytosol)
   Genes: WP_023482196.1

24. Phosphatidylserine decarboxylase (n-C16:0), EC 4.1.1.65
   H+ + Phosphatidylserine (dihexadecanoyl, n-C16:0) => CO2 + Phosphatidylethanolamine (dihexadecanoyl, n-C16:0)  (cytosol)
   Genes: WP_023482876.1

25. Acyl-(acyl carrier protein):phosphate acyltransferase (C16:1)
   H+ + Cis-hexadec-9-enoyl-[acyl-carrier protein] (n-C16:1) + Phosphate => Acyl carrier protein + Hexadecanoyl-phosphate (n-C16:1)  (cytosol)
   Genes: WP_024094313.1

26. Acyl-phosphate:glycerol-3-phosphate acyltransferase (C16:1)
   Glycerol 3-phosphate + Hexadecanoyl-phosphate (n-C16:1) => 1-hexadec-9-enoyl-sn-glycerol 3-phosphate + H+ + Phosphate  (cytosol)
   Genes: WP_023482636.1

27. 1-hexadec-7-enoyl-sn-glycerol 3-phosphate O-acyltransferase (n-C16:1), EC 2.3.1.51
   1-hexadec-9-enoyl-sn-glycerol 3-phosphate + Cis-hexadec-9-enoyl-[acyl-carrier protein] (n-C16:1) => Acyl carrier protein + 1,2-dihexadec-9-enoyl-sn-glycerol 3-phosphate  (cytosol)
   Genes: WP_036657885.1

28. CDP-diacylglycerol synthetase (n-C16:1), EC 2.7.7.41
   CTP + H+ + 1,2-dihexadec-9-enoyl-sn-glycerol 3-phosphate => CDP-1,2-dihexadec-9-enoylglycerol + Diphosphate  (cytosol)
   Genes: WP_023484682.1

29. Phosphatidylglycerol synthase (n-C16:1), EC 2.7.8.5
   CDP-1,2-dihexadec-9-enoylglycerol + Glycerol 3-phosphate => CMP + H+ + Phosphatidylglycerophosphate (dihexadec-9-enoyl, n-C16:1)  (cytosol)
   Genes: WP_024092886.1 or WP_024094239.1

30. Phosphatidylglycerol phosphate phosphatase (n-C16:1), EC 3.1.3.27
   H2O + Phosphatidylglycerophosphate (dihexadec-9-enoyl, n-C16:1) => Phosphatidylglycerol (dihexadec-9-enoyl, n-C16:1) + Phosphate  (cytosol)

31. Acyl-(acyl carrier protein):phosphate acyltransferase (C18:0)
   H+ + Octadecanoyl-ACP (n-C18:0ACP) + Phosphate => Acyl carrier protein + Octadecanoyl-phosphate (n-C18:0)  (cytosol)
   Genes: WP_024094313.1

32. Acyl-phosphate:glycerol-3-phosphate acyltransferase (C18:0)
   Glycerol 3-phosphate + Octadecanoyl-phosphate (n-C18:0) => 1-octadecanoyl-sn-glycerol 3-phosphate + H+ + Phosphate  (cytosol)
   Genes: WP_023482636.1

33. 1-octadecanoyl-sn-glycerol 3-phosphate O-acyltransferase (n-C18:0), EC 2.3.1.51
   1-octadecanoyl-sn-glycerol 3-phosphate + Octadecanoyl-ACP (n-C18:0ACP) => Acyl carrier protein + 1,2-dioctadecanoyl-sn-glycerol 3-phosphate  (cytosol)
   Genes: WP_036657885.1

34. CDP-diacylglycerol synthetase (n-C18:0), EC 2.7.7.41
   CTP + H+ + 1,2-dioctadecanoyl-sn-glycerol 3-phosphate => CDP-1,2-dioctadecanoylglycerol + Diphosphate  (cytosol)
   Genes: WP_023484682.1

35. Phosphatidylglycerol synthase (n-C18:0), EC 2.7.8.5
   CDP-1,2-dioctadecanoylglycerol + Glycerol 3-phosphate => CMP + H+ + Phosphatidylglycerophosphate (dioctadecanoyl, n-C18:0)  (cytosol)
   Genes: WP_024092886.1 or WP_024094239.1

36. Phosphatidylserine syntase (n-C18:0), EC 2.7.8.8
   CDP-1,2-dioctadecanoylglycerol + L-Serine => CMP + H+ + Phosphatidylserine (dioctadecanoyl, n-C18:0)  (cytosol)
   Genes: WP_023482196.1

37. Phosphatidylserine decarboxylase (n-C18:0), EC 4.1.1.65
   H+ + Phosphatidylserine (dioctadecanoyl, n-C18:0) => CO2 + Phosphatidylethanolamine (dioctadecanoyl, n-C18:0)  (cytosol)
   Genes: WP_023482876.1

38. Acyl-(acyl carrier protein):phosphate acyltransferase (C18:1)
   H+ + Cis-octadec-11-enoyl-[acyl-carrier protein] (n-C18:1) + Phosphate => Acyl carrier protein + Octadecanoyl-phosphate (n-C18:1)  (cytosol)
   Genes: WP_024094313.1

39. Acyl-phosphate:glycerol-3-phosphate acyltransferase (C18:1)
   Glycerol 3-phosphate + Octadecanoyl-phosphate (n-C18:1) => 1-octadec-11-enoyl-sn-glycerol 3-phosphate + H+ + Phosphate  (cytosol)
   Genes: WP_023482636.1

40. 1-octadec-7-enoyl-sn-glycerol 3-phosphate O-acyltransferase (n-C18:1), EC 2.3.1.51
   1-octadec-11-enoyl-sn-glycerol 3-phosphate + Cis-octadec-11-enoyl-[acyl-carrier protein] (n-C18:1) => Acyl carrier protein + 1,2-dioctadec-11-enoyl-sn-glycerol 3-phosphate  (cytosol)
   Genes: WP_036657885.1

41. CDP-diacylglycerol synthetase (n-C18:1), EC 2.7.7.41
   CTP + H+ + 1,2-dioctadec-11-enoyl-sn-glycerol 3-phosphate => CDP-1,2-dioctadec-11-enoylglycerol + Diphosphate  (cytosol)
   Genes: WP_023484682.1

42. Phosphatidylglycerol synthase (n-C18:1), EC 2.7.8.5
   CDP-1,2-dioctadec-11-enoylglycerol + Glycerol 3-phosphate => CMP + H+ + Phosphatidylglycerophosphate (dioctadec-11-enoyl, n-C18:1)  (cytosol)
   Genes: WP_024092886.1 or WP_024094239.1

43. Phosphatidylglycerol phosphate phosphatase (n-C18:1), EC 3.1.3.27
   H2O + Phosphatidylglycerophosphate (dioctadec-11-enoyl, n-C18:1) => Phosphatidylglycerol (dioctadec-11-enoyl, n-C18:1) + Phosphate  (cytosol)

44. Phosphatidylserine syntase (n-C18:1), EC 2.7.8.8
   CDP-1,2-dioctadec-11-enoylglycerol + L-Serine => CMP + H+ + Phosphatidylserine (dioctadec-11-enoyl, n-C18:1)  (cytosol)
   Genes: WP_023482196.1

45. Phosphatidylserine decarboxylase (n-C18:1), EC 4.1.1.65
   H+ + Phosphatidylserine (dioctadec-11-enoyl, n-C18:1) => CO2 + Phosphatidylethanolamine (dioctadec-11-enoyl, n-C18:1)  (cytosol)
   Genes: WP_023482876.1

46. Aldose reductase (acetol)
   Acetol + H+ + Nicotinamide adenine dinucleotide - reduced => (R)-Propane-1,2-diol + Nicotinamide adenine dinucleotide  (cytosol)
   Genes: WP_023482866.1

47. Diacylglycerol kinase (n-C14:1)
   1,2-Diacyl-sn-glycerol (ditetradec-7-enoyl, n-C14:1) + ATP => ADP + H+ + 1,2-ditetradec-7-enoyl-sn-glycerol 3-phosphate  (cytosol)
   Genes: WP_077585240.1

48. Diacylglycerol kinase (n-C16:1)
   1,2-Diacyl-sn-glycerol (dihexadec-9-enoyl, n-C16:1) + ATP => ADP + H+ + 1,2-dihexadec-9-enoyl-sn-glycerol 3-phosphate  (cytosol)
   Genes: WP_077585240.1

49. Lysophospholipase L2 (2-acylglycerophosphotidate, n-C14:0), EC 3.1.1.5
   2-tetradecanoyl-sn-glycerol 3-phosphate + H2O => Glycerol 3-phosphate + 2 H+ + Tetradecanoate (n-C14:0)  (cytosol)

50. Glycerol-3-phosphate acyltransferase (C12:0), EC 2.3.1.15
   Dodecanoyl-ACP (n-C12:0ACP) + Glycerol 3-phosphate => 1-dodecanoyl-sn-glycerol 3-phosphate + Acyl carrier protein  (cytosol)
   Genes: WP_024094313.1

51. Glycerol-3-phosphate acyltransferase (C14:0), EC 2.3.1.15
   Glycerol 3-phosphate + Myristoyl-ACP (n-C14:0ACP) => 1-tetradecanoyl-sn-glycerol 3-phosphate + Acyl carrier protein  (cytosol)
   Genes: WP_024094313.1

52. Glycerol-3-phosphate acyltransferase (C16:0), EC 2.3.1.15
   Glycerol 3-phosphate + Palmitoyl-ACP (n-C16:0ACP) => 1-hexadecanoyl-sn-glycerol 3-phosphate + Acyl carrier protein  (cytosol)
   Genes: WP_023482636.1 or WP_024094313.1

53. Glycerol-3-phosphate acyltransferase (C16:1), EC 2.3.1.15
   Glycerol 3-phosphate + Cis-hexadec-9-enoyl-[acyl-carrier protein] (n-C16:1) => 1-hexadec-9-enoyl-sn-glycerol 3-phosphate + Acyl carrier protein  (cytosol)
   Genes: WP_023482636.1 or WP_024094313.1

54. Glycerol-3-phosphate acyltransferase (C18:0), EC 2.3.1.15
   Glycerol 3-phosphate + Octadecanoyl-ACP (n-C18:0ACP) => 1-octadecanoyl-sn-glycerol 3-phosphate + Acyl carrier protein  (cytosol)
   Genes: WP_023482636.1 or WP_024094313.1

55. Glycerol-3-phosphate acyltransferase (C18:1), EC 2.3.1.15
   Glycerol 3-phosphate + Cis-octadec-11-enoyl-[acyl-carrier protein] (n-C18:1) => 1-octadec-11-enoyl-sn-glycerol 3-phosphate + Acyl carrier protein  (cytosol)
   Genes: WP_023482636.1 or WP_024094313.1

56. Glycerol 3 phosphate dehydrogenase  menaquinone 7
   Glycerol 3-phosphate + Menaquinone 7 => Dihydroxyacetone phosphate + Menaquinol 7  (cytosol)
   Genes: WP_023483898.1

57. Lysophospholipase L2 (2-acylglycerophosphoethanolamine, n-C12:0)
   2-Acyl-sn-glycero-3-phosphoethanolamine (n-C12:0) + H2O => Dodecanoate (n-C12:0) + Sn-Glycero-3-phosphoethanolamine + H+  (cytosol)

58. Glycerophosphodiester phosphodiesterase (Glycerophosphoethanolamine), EC 3.1.4.46
   Sn-Glycero-3-phosphoethanolamine + H2O => Ethanolamine + Glycerol 3-phosphate + H+  (cytosol)
   Genes: WP_023482750.1 or WP_023484222.1

59. Lysophospholipase L2 (2-acylglycerophosphoethanolamine, n-C14:0)
   2-Acyl-sn-glycero-3-phosphoethanolamine (n-C14:0) + H2O => Sn-Glycero-3-phosphoethanolamine + H+ + Tetradecanoate (n-C14:0)  (cytosol)

60. Lysophospholipase L2 (2-acylglycerophosphoethanolamine, n-C16:0), EC 3.1.1.5
   2-Acyl-sn-glycero-3-phosphoethanolamine (n-C16:0) + H2O => Sn-Glycero-3-phosphoethanolamine + H+ + Hexadecanoate (n-C16:0)  (cytosol)
   Genes: WP_023483177.1

61. Lysophospholipase L2 (2-acylglycerophosphoethanolamine, n-C18:0), EC 3.1.1.5
   2-Acyl-sn-glycero-3-phosphoethanolamine (n-C18:0) + H2O => Sn-Glycero-3-phosphoethanolamine + H+ + Octadecanoate (n-C18:0)  (cytosol)
   Genes: WP_023483177.1

62. Lysophospholipase L2 (2-acylglycerophosphoethanolamine, n-C18:1)
   2-Acyl-sn-glycero-3-phosphoethanolamine (n-C18:1) + H2O => Sn-Glycero-3-phosphoethanolamine + H+ + Octadecenoate (n-C18:1)  (cytosol)

63. Lysophospholipase L2 (2-acylglycerophosphoglycerol, n-C12:0)
   2-Acyl-sn-glycero-3-phosphoglycerol (n-C12:0) + H2O => Dodecanoate (n-C12:0) + Glycerophosphoglycerol + H+  (cytosol)

64. Glycerophosphodiester phosphodiesterase (Glycerophosphoglycerol), EC 3.1.4.46
   Glycerophosphoglycerol + H2O => Glycerol + Glycerol 3-phosphate + H+  (cytosol)
   Genes: WP_023482750.1 or WP_023484222.1

65. Lysophospholipase L2 (2-acylglycerophosphoglycerol, n-C16:0)
   2-Acyl-sn-glycero-3-phosphoglycerol (n-C16:0) + H2O => Glycerophosphoglycerol + H+ + Hexadecanoate (n-C16:0)  (cytosol)

66. Lysophospholipase L2 (2-acylglycerophosphoglycerol, n-C16:1)
   2-Acyl-sn-glycero-3-phosphoglycerol (n-C16:1) + H2O => Glycerophosphoglycerol + H+ + Hexadecenoate (n-C16:1)  (cytosol)

67. Lysophospholipase L2 (2-acylglycerophosphoglycerol, n-C18:0)
   2-Acyl-sn-glycero-3-phosphoglycerol (n-C18:0) + H2O => Glycerophosphoglycerol + H+ + Octadecanoate (n-C18:0)  (cytosol)

68. Lysophospholipase L2 (2-acylglycerophosphoglycerol, n-C18:1)
   2-Acyl-sn-glycero-3-phosphoglycerol (n-C18:1) + H2O => Glycerophosphoglycerol + H+ + Octadecenoate (n-C18:1)  (cytosol)

69. Phosphatidate phosphatase (periplasmic, n-C14:1)
   H2O + 1,2-ditetradec-7-enoyl-sn-glycerol 3-phosphate => 1,2-Diacyl-sn-glycerol (ditetradec-7-enoyl, n-C14:1) + Phosphate  (periplasm)

70. Phosphatidylglycerol phosphate phosphatase (periplasm, n-C14:0), EC 3.1.3.27
   H2O + Phosphatidylglycerophosphate (didodecanoyl, n-C12:0) => Phosphatidylglycerol (didodecanoyl, n-C12:0) + Phosphate  (periplasm)

71. Phospholipase A1 (phosphatidylglycerol, n-C12:0) (periplasm)
   H2O + Phosphatidylglycerol (didodecanoyl, n-C12:0) => 2-Acyl-sn-glycero-3-phosphoglycerol (n-C12:0) + Dodecanoate (n-C12:0) + H+  (periplasm)

72. Phosphatidylglycerol phosphate phosphatase (periplasm, n-C16:1), EC 3.1.3.27
   H2O + Phosphatidylglycerophosphate (dihexadec-9-enoyl, n-C16:1) => Phosphatidylglycerol (dihexadec-9-enoyl, n-C16:1) + Phosphate  (periplasm)

73. Cardiolipin synthase (periplasmic, n-C16:1)
   2 Phosphatidylglycerol (dihexadec-9-enoyl, n-C16:1) <=> Cardiolipin (tetrahexadec-9-enoyl, n-C16:1) + Glycerol  (periplasm)

74. Cardiolipin hydrolase (periplasm, n-C16:1)
   Cardiolipin (tetrahexadec-9-enoyl, n-C16:1) + H2O => H+ + 1,2-dihexadec-9-enoyl-sn-glycerol 3-phosphate + Phosphatidylglycerol (dihexadec-9-enoyl, n-C16:1)  (periplasm)

75. Phosphatidate phosphatase (periplasmic, n-C16:1)
   H2O + 1,2-dihexadec-9-enoyl-sn-glycerol 3-phosphate => 1,2-Diacyl-sn-glycerol (dihexadec-9-enoyl, n-C16:1) + Phosphate  (periplasm)

76. Phospholipase A1 (phosphatidylglycerol, n-C16:1) (periplasm)
   H2O + Phosphatidylglycerol (dihexadec-9-enoyl, n-C16:1) => 2-Acyl-sn-glycero-3-phosphoglycerol (n-C16:1) + H+ + Hexadecenoate (n-C16:1)  (periplasm)

77. Phosphatidylglycerol phosphate phosphatase (periplasm, n-C18:0), EC 3.1.3.27
   H2O + Phosphatidylglycerophosphate (dioctadecanoyl, n-C18:0) => Phosphatidylglycerol (dioctadecanoyl, n-C18:0) + Phosphate  (periplasm)

78. Phospholipase A1 (phosphatidylglycerol, n-C18:0) (periplasm)
   H2O + Phosphatidylglycerol (dioctadecanoyl, n-C18:0) => 2-Acyl-sn-glycero-3-phosphoglycerol (n-C18:0) + H+ + Octadecanoate (n-C18:0)  (periplasm)

79. Phospholipase A1 (phosphatidate, n-C14:0) (periplasm), EC 3.1.1.32
   H2O + 1,2-ditetradecanoyl-sn-glycerol 3-phosphate => 2-tetradecanoyl-sn-glycerol 3-phosphate + Tetradecanoate (n-C14:0)  (periplasm)

80. Phospholipase A1 (phosphatidylethanolamine, n-C12:0) (periplasm)
   H2O + Phosphatidylethanolamine (didodecanoyl, n-C12:0) => 2-Acyl-sn-glycero-3-phosphoethanolamine (n-C12:0) + Dodecanoate (n-C12:0) + H+  (periplasm)

81. Phospholipase A1 (phosphatidylethanolamine, n-C14:0) (periplasm)
   H2O + Phosphatidylethanolamine (ditetradecanoyl, n-C14:0) => 2-Acyl-sn-glycero-3-phosphoethanolamine (n-C14:0) + H+ + Tetradecanoate (n-C14:0)  (periplasm)

82. Phospholipase A1 (phosphatidylethanolamine, n-C14:1) (periplasm)
   H2O + Phosphatidylethanolamine (ditetradec-7-enoyl, n-C14:1) => 2-Acyl-sn-glycero-3-phosphoethanolamine (n-C14:1) + H+ + Tetradecenoate (n-C14:1)  (periplasm)

83. Phospholipase A1 (phosphatidylethanolamine, n-C16:0) (periplasm), EC 3.1.1.32
   H2O + Phosphatidylethanolamine (dihexadecanoyl, n-C16:0) => 2-Acyl-sn-glycero-3-phosphoethanolamine (n-C16:0) + H+ + Hexadecanoate (n-C16:0)  (periplasm)

84. Phospholipase A1 (phosphatidylethanolamine, n-C18:0) (periplasm), EC 3.1.1.32
   H2O + Phosphatidylethanolamine (dioctadecanoyl, n-C18:0) => 2-Acyl-sn-glycero-3-phosphoethanolamine (n-C18:0) + H+ + Octadecanoate (n-C18:0)  (periplasm)

85. Phospholipase A1 (phosphatidylethanolamine, n-C18:1) (periplasm)
   H2O + Phosphatidylethanolamine (dioctadec-11-enoyl, n-C18:1) => 2-Acyl-sn-glycero-3-phosphoethanolamine (n-C18:1) + H+ + Octadecenoate (n-C18:1)  (periplasm)

86. Phospholipase A1 (phosphatidylglycerol, n-C16:0) (periplasm)
   H2O + Phosphatidylglycerol (dihexadecanoyl, n-C16:0) => 2-Acyl-sn-glycero-3-phosphoglycerol (n-C16:0) + H+ + Hexadecanoate (n-C16:0)  (periplasm)

87. Phospholipase A1 (phosphatidylglycerol, n-C18:1) (periplasm)
   H2O + Phosphatidylglycerol (dioctadec-11-enoyl, n-C18:1) => 2-Acyl-sn-glycero-3-phosphoglycerol (n-C18:1) + H+ + Octadecenoate (n-C18:1)  (periplasm)